Clusters of the STRING functional association network
Organism: Roseomonas rosea

Mixed, incl. Chromosome segregation, and Anion-transporting ATPase: SHI35709.1 (Hypothetical protein); xerC (Integrase/recombinase XerD); SHJ00098.1 (Chromosome partitioning protein, ParB family); SHJ00131.1 (Chromosome partitioning protein); rsmG (16S rRNA (guanine527-N7)-methyltransferase); mnmG (tRNA uridine 5-carboxymethylaminomethyl modification enzyme); mnmE (tRNA modification GTPase); SHJ00269.1 ((2Fe-2S) ferredoxin); SHJ00303.1 (methylated-DNA-[protein]-cysteine S-methyltransferase); SHJ00343.1 (NADPH2:quinone reductase); SHK31405.1 (Chromosome partitioning protein)
Mixed, incl. RNA (guanine-N7)-methylation, and Glucose inhibited division protein A: rsmG (16S rRNA (guanine527-N7)-methyltransferase); mnmG (tRNA uridine 5-carboxymethylaminomethyl modification enzyme); mnmE (tRNA modification GTPase); SHJ00269.1 ((2Fe-2S) ferredoxin); SHJ00303.1 (methylated-DNA-[protein]-cysteine S-methyltransferase); SHJ00343.1 (NADPH2:quinone reductase)
Mixed, incl. DNA methylase, and Helicase HerA, central domain: SHJ42482.1 (Protein of unknown function); SHJ42514.1 (Adenine-specific DNA-methyltransferase); SHJ42534.1 (Type III restriction enzyme); SHJ42564.1 (SIR2-like domain-containing protein); SHJ42592.1 (Hypothetical protein)
glycyl-tRNA aminoacylation, and Domain in cystathionine beta-synthase and other proteins.: SHI40027.1 (DNA-binding transcriptional regulator, MerR family); SHI40065.1 (Cd2+/Zn2+-exporting ATPase); glyQ (glycyl-tRNA synthetase alpha chain); glyS (glycyl-tRNA synthetase beta chain); SHI82814.1 (CBS domain-containing protein); SHJ01165.1 (Hypothetical protein); SHK06285.1 (CBS domain-containing protein); SHK30628.1 (BON domain-containing protein)
Mixed, incl. Excalibur calcium-binding domain, and RNA 5-end processing: SHI37839.1 (Excalibur calcium-binding domain-containing protein); SHI84488.1 (Endonuclease YncB, thermonuclease family); rnpA (Ribonuclease P protein component); SHJ65068.1 (Hypothetical protein); SHJ84767.1 (Peptidoglycan/LPS O-acetylase OafA/YrhL, contains acyltransferase and ); SHK49743.1 (Endonuclease YncB, thermonuclease family)
Mostly uncharacterized, incl. Maf-like protein, and Horizontal gene transfer: SHI61141.1 (Endoglucanase); SHI90906.1 (Magnesium chelatase family protein); SHI99828.1 (Hypothetical protein); SHJ01199.1 (Septum formation protein); SHJ33617.1 (Hypothetical protein); SHJ33665.1 (Tripartite-type tricarboxylate transporter, receptor component TctC); SHJ33693.1 (Hypothetical protein); plsY (Glycerol-3-phosphate acyltransferase PlsY); SHJ33765.1 (DNA processing protein); SHJ33887.1 (Organic hydroperoxide reductase OsmC/OhrA); plsX (Phosphate:acyl-[acyl carrier protein] acyltransferase); SHJ45291.1 (Putative endonuclease); SHJ52351.1 (Predicted PurR-regulated permease PerM); SHJ58526.1 (Septum formation protein); SHJ67893.1 (Hypothetical protein); SHJ67920.1 (Alanine-synthesizing transaminase); SHJ68009.1 (single-stranded-DNA-specific exonuclease); SHJ68041.1 (Outer membrane lipoprotein SlyB); SHK16006.1 (DNA repair protein RadC); SHK18948.1 (Competence protein ComEC); SHK20103.1 (comF family protein)
Mixed, incl. Maf-like protein, and Horizontal gene transfer: SHI61141.1 (Endoglucanase); SHI90906.1 (Magnesium chelatase family protein); SHI99828.1 (Hypothetical protein); SHJ01199.1 (Septum formation protein); SHJ33765.1 (DNA processing protein); SHJ45291.1 (Putative endonuclease); SHJ52351.1 (Predicted PurR-regulated permease PerM); SHJ58526.1 (Septum formation protein); SHJ67893.1 (Hypothetical protein); SHJ67920.1 (Alanine-synthesizing transaminase); SHJ68009.1 (single-stranded-DNA-specific exonuclease); SHJ68041.1 (Outer membrane lipoprotein SlyB); SHK16006.1 (DNA repair protein RadC); SHK18948.1 (Competence protein ComEC); SHK20103.1 (comF family protein)
Mixed, incl. Maf-like protein, and Horizontal gene transfer: SHI90906.1 (Magnesium chelatase family protein); SHI99828.1 (Hypothetical protein); SHJ01199.1 (Septum formation protein); SHJ33765.1 (DNA processing protein); SHJ45291.1 (Putative endonuclease); SHJ52351.1 (Predicted PurR-regulated permease PerM); SHJ58526.1 (Septum formation protein); SHK16006.1 (DNA repair protein RadC); SHK18948.1 (Competence protein ComEC); SHK20103.1 (comF family protein)
Horizontal gene transfer, and Subunit ChlI of Mg-chelatase: SHI90906.1 (Magnesium chelatase family protein); SHJ33765.1 (DNA processing protein); SHJ45291.1 (Putative endonuclease); SHK18948.1 (Competence protein ComEC); SHK20103.1 (comF family protein)
Mixed, incl. DHHA1 domain, and Aminotransferases, class-I, pyridoxal-phosphate-binding site: SHI61141.1 (Endoglucanase); SHJ67893.1 (Hypothetical protein); SHJ67920.1 (Alanine-synthesizing transaminase); SHJ68009.1 (single-stranded-DNA-specific exonuclease); SHJ68041.1 (Outer membrane lipoprotein SlyB)
Phospholipid biosynthesis, and glutaminyl-tRNA synthase (glutamine-hydrolyzing) activity: SHJ33617.1 (Hypothetical protein); SHJ33665.1 (Tripartite-type tricarboxylate transporter, receptor component TctC); SHJ33693.1 (Hypothetical protein); plsY (Glycerol-3-phosphate acyltransferase PlsY); plsX (Phosphate:acyl-[acyl carrier protein] acyltransferase)
Mostly uncharacterized, incl. Coenzyme A biosynthetic process, and Gamma-glutamyltranspeptidase, large subunit, C-terminal domain: lnt (Apolipoprotein N-acyltransferase); SHI32057.1 (CBS domain-containing protein); ybeY (Probable rRNA maturation factor); SHI32109.1 (Phosphate starvation-inducible protein PhoH); miaB (tRNA-2-methylthio-N6-dimethylallyladenosine synthase); SHI32169.1 (1-acyl-sn-glycerol-3-phosphate acyltransferase); SHI32199.1 (Peptide/nickel transport system substrate-binding protein); SHI32228.1 (Hypothetical protein); SHI32255.1 (Gamma-glutamyltranspeptidase / glutathione hydrolase); SHI32285.1 (Putative hemolysin); SHI32314.1 (Fur family transcriptional regulator, ferric uptake regulator); SHI32346.1 (Transcriptional regulator, MucR family); SHI32377.1 (TusA-related sulfurtransferase); SHI54581.1 (Peroxiredoxin family protein); dut (dUTP pyrophosphatase); SHI54683.1 (Phosphopantothenoylcysteine decarboxylase / phosphopantothenate--cyste); ubiE (Demethylmenaquinone methyltransferase / 2-methoxy-6-polyprenyl-1,4-ben); SHI54753.1 (Gamma-glutamyltranspeptidase / glutathione hydrolase); SHI54788.1 (YD repeat-containing protein); SHI54831.1 (Hypothetical protein); mutM (DNA-(apurinic or apyrimidinic site) lyase); coaE (dephospho-CoA kinase)
Mixed, incl. Coenzyme A biosynthetic process, and dUTPase: SHI32314.1 (Fur family transcriptional regulator, ferric uptake regulator); SHI32346.1 (Transcriptional regulator, MucR family); SHI32377.1 (TusA-related sulfurtransferase); SHI54581.1 (Peroxiredoxin family protein); dut (dUTP pyrophosphatase); SHI54683.1 (Phosphopantothenoylcysteine decarboxylase / phosphopantothenate--cyste); ubiE (Demethylmenaquinone methyltransferase / 2-methoxy-6-polyprenyl-1,4-ben); SHI54753.1 (Gamma-glutamyltranspeptidase / glutathione hydrolase); SHI54788.1 (YD repeat-containing protein); SHI54831.1 (Hypothetical protein); mutM (DNA-(apurinic or apyrimidinic site) lyase); coaE (dephospho-CoA kinase)
Mixed, incl. dUTPase, and Flavoprotein: dut (dUTP pyrophosphatase); SHI54683.1 (Phosphopantothenoylcysteine decarboxylase / phosphopantothenate--cyste); ubiE (Demethylmenaquinone methyltransferase / 2-methoxy-6-polyprenyl-1,4-ben); SHI54753.1 (Gamma-glutamyltranspeptidase / glutathione hydrolase); SHI54788.1 (YD repeat-containing protein); SHI54831.1 (Hypothetical protein)
Mixed, incl. TRAM domain, and Lipoprotein metabolic process: lnt (Apolipoprotein N-acyltransferase); SHI32057.1 (CBS domain-containing protein); ybeY (Probable rRNA maturation factor); SHI32109.1 (Phosphate starvation-inducible protein PhoH); miaB (tRNA-2-methylthio-N6-dimethylallyladenosine synthase); SHI32169.1 (1-acyl-sn-glycerol-3-phosphate acyltransferase); SHI32199.1 (Peptide/nickel transport system substrate-binding protein); SHI32228.1 (Hypothetical protein); SHI32255.1 (Gamma-glutamyltranspeptidase / glutathione hydrolase); SHI32285.1 (Putative hemolysin)
Mixed, incl. TRAM domain, and Lipoprotein metabolic process: lnt (Apolipoprotein N-acyltransferase); SHI32057.1 (CBS domain-containing protein); ybeY (Probable rRNA maturation factor); SHI32109.1 (Phosphate starvation-inducible protein PhoH); miaB (tRNA-2-methylthio-N6-dimethylallyladenosine synthase)
Mixed, incl. Oxidoreductase activity, acting on the aldehyde or oxo group of donors, disulfide as acceptor, and Oxidoreductase activity, acting on a sulfur group of donors, NAD(P) as acceptor: gcvP (Glycine dehydrogenase); gcvH (Glycine cleavage system H protein); SHI61104.1 (Aminomethyltransferase); prs (Ribose-phosphate pyrophosphokinase); SHI72200.1 (Glutamate dehydrogenase); SHI83501.1 (Glutamate synthase (NADPH/NADH) large chain); SHI83540.1 (Glutamate synthase (NADPH/NADH) small chain); SHJ01842.1 (2-oxoisovalerate dehydrogenase E1 component); SHJ15036.1 (Dihydrolipoamide dehydrogenase); SHJ15092.1 (2-oxoglutarate dehydrogenase E2 component); SHJ15121.1 (2-oxoglutarate dehydrogenase E1 component); SHJ30224.1 (FAD dependent oxidoreductase); SHJ64975.1 (Pyruvate/2-oxoglutarate dehydrogenase complex, dihydrolipoamide dehydr); SHJ73466.1 (Succinate-semialdehyde dehydrogenase / glutarate-semialdehyde dehydrog); SHK18328.1 (Dihydrolipoamide dehydrogenase); SHK18390.1 (Pyruvate dehydrogenase E2 component (dihydrolipoamide acetyltransferas); SHK18427.1 (Pyruvate dehydrogenase E1 component beta subunit); pdhA (Pyruvate dehydrogenase E1 component alpha subunit); SHK30600.1 (Glutamine synthetase)
Mixed, incl. Valine, leucine and isoleucine degradation, and Enoyl-CoA hydratase/isomerase: SHI37079.1 (acetyl-CoA C-acetyltransferase); SHI37112.1 (pimeloyl-CoA dehydrogenase, large subunit); SHI37138.1 (pimeloyl-CoA dehydrogenase, small subunit); SHI44499.1 (acyl-CoA dehydrogenase); SHI47634.1 (3-hydroxyisobutyrate dehydrogenase); SHI52776.1 (hydroxymethylglutaryl-CoA lyase); SHI55213.1 (enoyl-CoA hydratase); SHI58772.1 (Electron-transferring-flavoprotein dehydrogenase); SHI59413.1 (3-hydroxybutyryl-CoA dehydrogenase); SHI68370.1 (Vanillin synthase /trans-feruloyl-CoA hydratase); SHI88894.1 (3-methylcrotonyl-CoA carboxylase alpha subunit); SHI88927.1 (3-methylcrotonyl-CoA carboxylase beta subunit); SHI88952.1 (isovaleryl-CoA dehydrogenase); SHI89888.1 (acetyl-CoA acyltransferase); SHI97330.1 (acetyl-CoA C-acetyltransferase); SHI97531.1 (6-carboxyhexanoate-CoA ligase); SHI97563.1 (N-terminal half of MaoC dehydratase); SHI97600.1 (Acyl-CoA dehydrogenase); SHI97633.1 (Hypothetical protein); SHI97668.1 (Tripartite-type tricarboxylate transporter, receptor component TctC); SHI97697.1 (acetyl-CoA C-acetyltransferase); SHI97731.1 (Hypothetical protein); SHI97762.1 (NAD(P)-dependent dehydrogenase, short-chain alcohol dehydrogenase fami); SHJ04951.1 (isohexenylglutaconyl-CoA hydratase); SHJ05860.1 (enoyl-CoA hydratase); SHJ16397.1 (3-hydroxyacyl-CoA dehydrogenase); SHJ18059.1 (2,4-dienoyl-CoA reductase); SHJ27897.1 (2,4-dienoyl-CoA reductase); SHJ36131.1 (glutaryl-CoA dehydrogenase); SHJ38992.1 (Tripartite-type tricarboxylate transporter, receptor component TctC); SHJ39044.1 (Acyl-CoA dehydrogenase); SHJ39078.1 (Acyl-CoA synthetase (NDP forming)); SHJ40126.1 (Enoyl-CoA hydratase/carnithine racemase); SHJ45901.1 (acetyl-CoA C-acetyltransferase); SHJ58667.1 (Crotonobetainyl-CoA:carnitine CoA-transferase CaiB); SHJ58697.1 (Tripartite-type tricarboxylate transporter, receptor component TctC); SHJ58730.1 (Acyl-CoA dehydrogenase); SHJ58760.1 (acyl-CoA dehydrogenase); SHJ58790.1 (Short chain enoyl-CoA hydratase /Enoyl-CoA hydratase); SHJ58850.1 (Tripartite-type tricarboxylate transporter, receptor component TctC); SHJ58884.1 (acetyl-CoA synthetase); SHJ58914.1 (NADPH2:quinone reductase); SHJ58943.1 (acyl-CoA dehydrogenase); SHJ58986.1 (NAD(P)-dependent dehydrogenase, short-chain alcohol dehydrogenase fami); SHJ59026.1 (Predicted kinase, aminoglycoside phosphotransferase (APT) family); SHJ72910.1 (Hypothetical protein); SHJ90225.1 (trans-feruloyl-CoA hydratase / vanillin synthase); SHJ99248.1 (Transcriptional regulator, HxlR family); SHJ99266.1 (Acyl-CoA dehydrogenase); SHJ99608.1 (Enoyl-CoA hydratase/carnithine racemase); SHK27057.1 (Electron transfer flavoprotein alpha subunit); SHK27094.1 (Electron transfer flavoprotein beta subunit); SHK27124.1 (acyl-CoA dehydrogenase); SHK37214.1 (3-hydroxybutyryl-CoA dehydrogenase); SHK37250.1 (Electron transfer flavoprotein alpha subunit); SHK37279.1 (Electron transfer flavoprotein beta subunit); SHK38404.1 (Enoyl-CoA hydratase/carnithine racemase)
Mixed, incl. Valine, leucine and isoleucine degradation, and Enoyl-CoA hydratase/isomerase: SHI37079.1 (acetyl-CoA C-acetyltransferase); SHI37112.1 (pimeloyl-CoA dehydrogenase, large subunit); SHI37138.1 (pimeloyl-CoA dehydrogenase, small subunit); SHI44499.1 (acyl-CoA dehydrogenase); SHI47634.1 (3-hydroxyisobutyrate dehydrogenase); SHI52776.1 (hydroxymethylglutaryl-CoA lyase); SHI55213.1 (enoyl-CoA hydratase); SHI58772.1 (Electron-transferring-flavoprotein dehydrogenase); SHI59413.1 (3-hydroxybutyryl-CoA dehydrogenase); SHI68370.1 (Vanillin synthase /trans-feruloyl-CoA hydratase); SHI88894.1 (3-methylcrotonyl-CoA carboxylase alpha subunit); SHI88927.1 (3-methylcrotonyl-CoA carboxylase beta subunit); SHI88952.1 (isovaleryl-CoA dehydrogenase); SHI89888.1 (acetyl-CoA acyltransferase); SHI97330.1 (acetyl-CoA C-acetyltransferase); SHI97531.1 (6-carboxyhexanoate-CoA ligase); SHI97563.1 (N-terminal half of MaoC dehydratase); SHI97600.1 (Acyl-CoA dehydrogenase); SHI97633.1 (Hypothetical protein); SHI97668.1 (Tripartite-type tricarboxylate transporter, receptor component TctC); SHI97697.1 (acetyl-CoA C-acetyltransferase); SHI97731.1 (Hypothetical protein); SHI97762.1 (NAD(P)-dependent dehydrogenase, short-chain alcohol dehydrogenase fami); SHJ04951.1 (isohexenylglutaconyl-CoA hydratase); SHJ05860.1 (enoyl-CoA hydratase); SHJ16397.1 (3-hydroxyacyl-CoA dehydrogenase); SHJ18059.1 (2,4-dienoyl-CoA reductase); SHJ27897.1 (2,4-dienoyl-CoA reductase); SHJ36131.1 (glutaryl-CoA dehydrogenase); SHJ40126.1 (Enoyl-CoA hydratase/carnithine racemase); SHJ45901.1 (acetyl-CoA C-acetyltransferase); SHJ58667.1 (Crotonobetainyl-CoA:carnitine CoA-transferase CaiB); SHJ58697.1 (Tripartite-type tricarboxylate transporter, receptor component TctC); SHJ58730.1 (Acyl-CoA dehydrogenase); SHJ58760.1 (acyl-CoA dehydrogenase); SHJ58790.1 (Short chain enoyl-CoA hydratase /Enoyl-CoA hydratase); SHJ58850.1 (Tripartite-type tricarboxylate transporter, receptor component TctC); SHJ58884.1 (acetyl-CoA synthetase); SHJ58914.1 (NADPH2:quinone reductase); SHJ58943.1 (acyl-CoA dehydrogenase); SHJ58986.1 (NAD(P)-dependent dehydrogenase, short-chain alcohol dehydrogenase fami); SHJ59026.1 (Predicted kinase, aminoglycoside phosphotransferase (APT) family); SHJ72910.1 (Hypothetical protein); SHJ90225.1 (trans-feruloyl-CoA hydratase / vanillin synthase); SHJ99608.1 (Enoyl-CoA hydratase/carnithine racemase); SHK27057.1 (Electron transfer flavoprotein alpha subunit); SHK27094.1 (Electron transfer flavoprotein beta subunit); SHK27124.1 (acyl-CoA dehydrogenase); SHK37214.1 (3-hydroxybutyryl-CoA dehydrogenase); SHK37250.1 (Electron transfer flavoprotein alpha subunit); SHK37279.1 (Electron transfer flavoprotein beta subunit); SHK38404.1 (Enoyl-CoA hydratase/carnithine racemase)
Mixed, incl. Valine, leucine and isoleucine degradation, and Enoyl-CoA hydratase/isomerase: SHI37079.1 (acetyl-CoA C-acetyltransferase); SHI37112.1 (pimeloyl-CoA dehydrogenase, large subunit); SHI37138.1 (pimeloyl-CoA dehydrogenase, small subunit); SHI44499.1 (acyl-CoA dehydrogenase); SHI47634.1 (3-hydroxyisobutyrate dehydrogenase); SHI52776.1 (hydroxymethylglutaryl-CoA lyase); SHI55213.1 (enoyl-CoA hydratase); SHI58772.1 (Electron-transferring-flavoprotein dehydrogenase); SHI59413.1 (3-hydroxybutyryl-CoA dehydrogenase); SHI68370.1 (Vanillin synthase /trans-feruloyl-CoA hydratase); SHI88894.1 (3-methylcrotonyl-CoA carboxylase alpha subunit); SHI88927.1 (3-methylcrotonyl-CoA carboxylase beta subunit); SHI88952.1 (isovaleryl-CoA dehydrogenase); SHI89888.1 (acetyl-CoA acyltransferase); SHI97330.1 (acetyl-CoA C-acetyltransferase); SHI97531.1 (6-carboxyhexanoate-CoA ligase); SHI97563.1 (N-terminal half of MaoC dehydratase); SHI97600.1 (Acyl-CoA dehydrogenase); SHI97633.1 (Hypothetical protein); SHI97668.1 (Tripartite-type tricarboxylate transporter, receptor component TctC); SHI97697.1 (acetyl-CoA C-acetyltransferase); SHI97731.1 (Hypothetical protein); SHI97762.1 (NAD(P)-dependent dehydrogenase, short-chain alcohol dehydrogenase fami); SHJ04951.1 (isohexenylglutaconyl-CoA hydratase); SHJ05860.1 (enoyl-CoA hydratase); SHJ16397.1 (3-hydroxyacyl-CoA dehydrogenase); SHJ18059.1 (2,4-dienoyl-CoA reductase); SHJ27897.1 (2,4-dienoyl-CoA reductase); SHJ36131.1 (glutaryl-CoA dehydrogenase); SHJ40126.1 (Enoyl-CoA hydratase/carnithine racemase); SHJ45901.1 (acetyl-CoA C-acetyltransferase); SHJ58914.1 (NADPH2:quinone reductase); SHJ58943.1 (acyl-CoA dehydrogenase); SHJ58986.1 (NAD(P)-dependent dehydrogenase, short-chain alcohol dehydrogenase fami); SHJ59026.1 (Predicted kinase, aminoglycoside phosphotransferase (APT) family); SHJ72910.1 (Hypothetical protein); SHJ90225.1 (trans-feruloyl-CoA hydratase / vanillin synthase); SHJ99608.1 (Enoyl-CoA hydratase/carnithine racemase); SHK27057.1 (Electron transfer flavoprotein alpha subunit); SHK27094.1 (Electron transfer flavoprotein beta subunit); SHK27124.1 (acyl-CoA dehydrogenase); SHK37214.1 (3-hydroxybutyryl-CoA dehydrogenase); SHK37250.1 (Electron transfer flavoprotein alpha subunit); SHK37279.1 (Electron transfer flavoprotein beta subunit); SHK38404.1 (Enoyl-CoA hydratase/carnithine racemase)
Valine, leucine and isoleucine degradation, and Enoyl-CoA hydratase/isomerase: SHI37079.1 (acetyl-CoA C-acetyltransferase); SHI37112.1 (pimeloyl-CoA dehydrogenase, large subunit); SHI37138.1 (pimeloyl-CoA dehydrogenase, small subunit); SHI44499.1 (acyl-CoA dehydrogenase); SHI47634.1 (3-hydroxyisobutyrate dehydrogenase); SHI52776.1 (hydroxymethylglutaryl-CoA lyase); SHI55213.1 (enoyl-CoA hydratase); SHI59413.1 (3-hydroxybutyryl-CoA dehydrogenase); SHI68370.1 (Vanillin synthase /trans-feruloyl-CoA hydratase); SHI88894.1 (3-methylcrotonyl-CoA carboxylase alpha subunit); SHI88927.1 (3-methylcrotonyl-CoA carboxylase beta subunit); SHI88952.1 (isovaleryl-CoA dehydrogenase); SHI89888.1 (acetyl-CoA acyltransferase); SHI97330.1 (acetyl-CoA C-acetyltransferase); SHI97531.1 (6-carboxyhexanoate-CoA ligase); SHI97563.1 (N-terminal half of MaoC dehydratase); SHI97600.1 (Acyl-CoA dehydrogenase); SHI97633.1 (Hypothetical protein); SHI97668.1 (Tripartite-type tricarboxylate transporter, receptor component TctC); SHI97697.1 (acetyl-CoA C-acetyltransferase); SHI97731.1 (Hypothetical protein); SHI97762.1 (NAD(P)-dependent dehydrogenase, short-chain alcohol dehydrogenase fami); SHJ04951.1 (isohexenylglutaconyl-CoA hydratase); SHJ05860.1 (enoyl-CoA hydratase); SHJ16397.1 (3-hydroxyacyl-CoA dehydrogenase); SHJ36131.1 (glutaryl-CoA dehydrogenase); SHJ40126.1 (Enoyl-CoA hydratase/carnithine racemase); SHJ45901.1 (acetyl-CoA C-acetyltransferase); SHJ58914.1 (NADPH2:quinone reductase); SHJ58943.1 (acyl-CoA dehydrogenase); SHJ58986.1 (NAD(P)-dependent dehydrogenase, short-chain alcohol dehydrogenase fami); SHJ59026.1 (Predicted kinase, aminoglycoside phosphotransferase (APT) family); SHJ72910.1 (Hypothetical protein); SHJ90225.1 (trans-feruloyl-CoA hydratase / vanillin synthase); SHJ99608.1 (Enoyl-CoA hydratase/carnithine racemase); SHK27124.1 (acyl-CoA dehydrogenase); SHK37214.1 (3-hydroxybutyryl-CoA dehydrogenase); SHK38404.1 (Enoyl-CoA hydratase/carnithine racemase)
Mixed, incl. Enoyl-CoA hydratase/isomerase, and Acyl-CoA dehydrogenase, middle domain: SHI37079.1 (acetyl-CoA C-acetyltransferase); SHI37112.1 (pimeloyl-CoA dehydrogenase, large subunit); SHI37138.1 (pimeloyl-CoA dehydrogenase, small subunit); SHI44499.1 (acyl-CoA dehydrogenase); SHI47634.1 (3-hydroxyisobutyrate dehydrogenase); SHI52776.1 (hydroxymethylglutaryl-CoA lyase); SHI55213.1 (enoyl-CoA hydratase); SHI59413.1 (3-hydroxybutyryl-CoA dehydrogenase); SHI68370.1 (Vanillin synthase /trans-feruloyl-CoA hydratase); SHI88894.1 (3-methylcrotonyl-CoA carboxylase alpha subunit); SHI88927.1 (3-methylcrotonyl-CoA carboxylase beta subunit); SHI88952.1 (isovaleryl-CoA dehydrogenase); SHI89888.1 (acetyl-CoA acyltransferase); SHI97330.1 (acetyl-CoA C-acetyltransferase); SHJ04951.1 (isohexenylglutaconyl-CoA hydratase); SHJ05860.1 (enoyl-CoA hydratase); SHJ16397.1 (3-hydroxyacyl-CoA dehydrogenase); SHJ36131.1 (glutaryl-CoA dehydrogenase); SHJ40126.1 (Enoyl-CoA hydratase/carnithine racemase); SHJ45901.1 (acetyl-CoA C-acetyltransferase); SHJ58914.1 (NADPH2:quinone reductase); SHJ58943.1 (acyl-CoA dehydrogenase); SHJ58986.1 (NAD(P)-dependent dehydrogenase, short-chain alcohol dehydrogenase fami); SHJ59026.1 (Predicted kinase, aminoglycoside phosphotransferase (APT) family); SHJ72910.1 (Hypothetical protein); SHJ90225.1 (trans-feruloyl-CoA hydratase / vanillin synthase); SHJ99608.1 (Enoyl-CoA hydratase/carnithine racemase); SHK27124.1 (acyl-CoA dehydrogenase); SHK37214.1 (3-hydroxybutyryl-CoA dehydrogenase); SHK38404.1 (Enoyl-CoA hydratase/carnithine racemase)
Oxidoreductase activity, acting on the aldehyde or oxo group of donors, disulfide as acceptor, and Dihydrolipoyl dehydrogenase activity: prs (Ribose-phosphate pyrophosphokinase); SHJ01842.1 (2-oxoisovalerate dehydrogenase E1 component); SHJ15036.1 (Dihydrolipoamide dehydrogenase); SHJ15092.1 (2-oxoglutarate dehydrogenase E2 component); SHJ15121.1 (2-oxoglutarate dehydrogenase E1 component); SHJ64975.1 (Pyruvate/2-oxoglutarate dehydrogenase complex, dihydrolipoamide dehydr); SHK18328.1 (Dihydrolipoamide dehydrogenase); SHK18390.1 (Pyruvate dehydrogenase E2 component (dihydrolipoamide acetyltransferas); SHK18427.1 (Pyruvate dehydrogenase E1 component beta subunit); pdhA (Pyruvate dehydrogenase E1 component alpha subunit)
Mixed, incl. Enoyl-CoA hydratase/isomerase, and Thiolase, N-terminal: SHI37079.1 (acetyl-CoA C-acetyltransferase); SHI37112.1 (pimeloyl-CoA dehydrogenase, large subunit); SHI37138.1 (pimeloyl-CoA dehydrogenase, small subunit); SHI44499.1 (acyl-CoA dehydrogenase); SHI52776.1 (hydroxymethylglutaryl-CoA lyase); SHI55213.1 (enoyl-CoA hydratase); SHI59413.1 (3-hydroxybutyryl-CoA dehydrogenase); SHI68370.1 (Vanillin synthase /trans-feruloyl-CoA hydratase); SHI88894.1 (3-methylcrotonyl-CoA carboxylase alpha subunit); SHI88927.1 (3-methylcrotonyl-CoA carboxylase beta subunit); SHI88952.1 (isovaleryl-CoA dehydrogenase); SHI89888.1 (acetyl-CoA acyltransferase); SHI97330.1 (acetyl-CoA C-acetyltransferase); SHJ04951.1 (isohexenylglutaconyl-CoA hydratase); SHJ16397.1 (3-hydroxyacyl-CoA dehydrogenase); SHJ36131.1 (glutaryl-CoA dehydrogenase); SHJ40126.1 (Enoyl-CoA hydratase/carnithine racemase); SHJ45901.1 (acetyl-CoA C-acetyltransferase); SHJ90225.1 (trans-feruloyl-CoA hydratase / vanillin synthase); SHJ99608.1 (Enoyl-CoA hydratase/carnithine racemase); SHK27124.1 (acyl-CoA dehydrogenase); SHK37214.1 (3-hydroxybutyryl-CoA dehydrogenase); SHK38404.1 (Enoyl-CoA hydratase/carnithine racemase)
Fatty acid degradation, and 3-hydroxyacyl-CoA dehydrogenase: SHI37079.1 (acetyl-CoA C-acetyltransferase); SHI37112.1 (pimeloyl-CoA dehydrogenase, large subunit); SHI37138.1 (pimeloyl-CoA dehydrogenase, small subunit); SHI44499.1 (acyl-CoA dehydrogenase); SHI55213.1 (enoyl-CoA hydratase); SHI59413.1 (3-hydroxybutyryl-CoA dehydrogenase); SHI89888.1 (acetyl-CoA acyltransferase); SHI97330.1 (acetyl-CoA C-acetyltransferase); SHJ16397.1 (3-hydroxyacyl-CoA dehydrogenase); SHJ36131.1 (glutaryl-CoA dehydrogenase); SHJ40126.1 (Enoyl-CoA hydratase/carnithine racemase); SHJ45901.1 (acetyl-CoA C-acetyltransferase); SHJ90225.1 (trans-feruloyl-CoA hydratase / vanillin synthase); SHK27124.1 (acyl-CoA dehydrogenase); SHK37214.1 (3-hydroxybutyryl-CoA dehydrogenase); SHK38404.1 (Enoyl-CoA hydratase/carnithine racemase)
Mixed, incl. 3-hydroxyacyl-CoA dehydrogenase, C-terminal, and Thiolase, acyl-enzyme intermediate active site: SHI37079.1 (acetyl-CoA C-acetyltransferase); SHI37112.1 (pimeloyl-CoA dehydrogenase, large subunit); SHI37138.1 (pimeloyl-CoA dehydrogenase, small subunit); SHI55213.1 (enoyl-CoA hydratase); SHI59413.1 (3-hydroxybutyryl-CoA dehydrogenase); SHI89888.1 (acetyl-CoA acyltransferase); SHI97330.1 (acetyl-CoA C-acetyltransferase); SHJ16397.1 (3-hydroxyacyl-CoA dehydrogenase); SHJ36131.1 (glutaryl-CoA dehydrogenase); SHK27124.1 (acyl-CoA dehydrogenase); SHK37214.1 (3-hydroxybutyryl-CoA dehydrogenase)
